# Nrp1
Organism: Mus musculus (translated from human by orthology)
Modification: phosphorylation
Evidence: text mining, prediction, high-throughput screens or automatic expansion of pathway diagrams; not curated as such by hand; the effect may be indirect
Protein name: Neuropilin-1

Proteins and sites reported downstream:
Kdr: Tyr1173 [REACH, Sparser; PMID 23639442, 32274611, 32995772, 33787218]